A KEGG organism pathway
Organism: Rhizobium laguerreae (Prokaryotes > Bacteria > Alphaproteobacteria > Rhizobium)
Derived from the reference map by orthology, which does not show that the pathway is active here.

## Reactions
5-Hydroxy-L-tryptophan => Serotonin. 5-Hydroxy-L-tryptophan <=> Serotonin + CO2 (R02701, EC 4.1.1.28). Catalysed by aromatic-L-amino-acid/L-tryptophan decarboxylase: RlegWSM1455_27055.
L-Tryptophan => Tryptamine. L-Tryptophan <=> Tryptamine + CO2 (R00685, EC 4.1.1.105, 4.1.1.28). Catalysed by aromatic-L-amino-acid/L-tryptophan decarboxylase: RlegWSM1455_27055.
3-Hydroxyanthranilate => Cinnavalininate. 2 3-Hydroxyanthranilate + 4 Oxygen <=> Cinnavalininate + 2 Superoxide + 2 Hydrogen peroxide + 2 H+ (R02670, EC 1.11.1.21, 1.11.1.6). Catalysed by catalase: RlegWSM1455_08230; catalase-peroxidase: katG (RlegWSM1455_25580).
Indolepyruvate => Indole-3-acetaldehyde. Indolepyruvate <=> Indole-3-acetaldehyde + CO2 (R01974, EC 4.1.1.74). Catalysed by indolepyruvate decarboxylase: RlegWSM1455_25830.
Indole-3-acetaldehyde => Indole-3-acetate. Indole-3-acetaldehyde + NAD+ + H2O <=> Indole-3-acetate + NADH + H+ (R02678, EC 1.2.1.3). Catalysed by aldehyde dehydrogenase (NAD+): RlegWSM1455_28435, RlegWSM1455_11470.
(Indol-3-yl)acetamide => Indole-3-acetate. (Indol-3-yl)acetamide + H2O <=> Indole-3-acetate + Ammonia (R03096, EC 3.5.1.4). Catalysed by amidase: RlegWSM1455_30925, RlegWSM1455_32375, RlegWSM1455_32280.
3-Indoleacetonitrile => (Indol-3-yl)acetamide. (Indol-3-yl)acetamide <=> 3-Indoleacetonitrile + H2O (R04020, EC 4.2.1.84). Catalysed by nitrile hydratase subunit alpha: nthA (RlegWSM1455_14015); nitrile hydratase subunit beta: nthB (RlegWSM1455_14010).
3-Hydroxykynurenamine => 4,8-Dihydroxyquinoline. 3-Hydroxykynurenamine + Oxygen <=> 4,8-Dihydroxyquinoline + Ammonia + Hydrogen peroxide (R04907, EC 1.4.3.4). Catalysed by monoamine oxidase: RlegWSM1455_31200.
2-Oxoadipate => Glutaryl-CoA. 2-Oxoadipate + CoA + NAD+ <=> Glutaryl-CoA + CO2 + NADH + H+ (R01933, EC 1.2.1.-). Catalysed by dihydrolipoyl dehydrogenase: lpdA (RlegWSM1455_20005), lpdA (RlegWSM1455_33320), lpdA (RlegWSM1455_09005); 2-oxoglutarate dehydrogenase E2 component (dihydrolipoamide succinyltransferase): odhB (RlegWSM1455_20025).
Glutaryl-CoA => Crotonoyl-CoA. Glutaryl-CoA + Electron-transferring flavoprotein <=> Crotonoyl-CoA + Reduced electron-transferring flavoprotein + CO2 (R02488, EC 1.3.8.6). Catalysed by glutaryl-CoA dehydrogenase: RlegWSM1455_30495.
Crotonoyl-CoA => (S)-3-Hydroxybutanoyl-CoA. (S)-3-Hydroxybutanoyl-CoA <=> Crotonoyl-CoA + H2O (R03026, EC 4.2.1.17). Catalysed by enoyl-CoA hydratase: RlegWSM1455_23915; 3-hydroxyacyl-CoA dehydrogenase / enoyl-CoA hydratase / 3-hydroxybutyryl-CoA epimerase: RlegWSM1455_01135.
(S)-3-Hydroxybutanoyl-CoA => Acetoacetyl-CoA. (S)-3-Hydroxybutanoyl-CoA + NAD+ <=> Acetoacetyl-CoA + NADH + H+ (R01975, EC 1.1.1.35). Catalysed by 3-hydroxyacyl-CoA dehydrogenase / enoyl-CoA hydratase / 3-hydroxybutyryl-CoA epimerase: RlegWSM1455_01135.
Acetoacetyl-CoA => Acetyl-CoA. 2 Acetyl-CoA <=> CoA + Acetoacetyl-CoA (R00238, EC 2.3.1.9). Catalysed by acetyl-CoA C-acetyltransferase: RlegWSM1455_20830, RlegWSM1455_25645, RlegWSM1455_33295, RlegWSM1455_01125.
5-Hydroxykynurenine => 5-Hydroxykynurenamine. 5-Hydroxykynurenamine + CO2 <=> 5-Hydroxykynurenine (R04909, EC 4.1.1.28). Catalysed by aromatic-L-amino-acid/L-tryptophan decarboxylase: RlegWSM1455_27055.
5-Hydroxykynurenamine => 4,6-Dihydroxyquinoline. 5-Hydroxykynurenamine + H2O + Oxygen <=> 4,6-Dihydroxyquinoline + Ammonia + Hydrogen peroxide + H2O (R04908, EC 1.4.3.4). Catalysed by monoamine oxidase: RlegWSM1455_31200.
Serotonin => 5-Hydroxyindoleacetaldehyde. Serotonin + H2O + Oxygen <=> 5-Hydroxyindoleacetaldehyde + Ammonia + Hydrogen peroxide (R02908, EC 1.4.3.4). Catalysed by monoamine oxidase: RlegWSM1455_31200.
5-Hydroxyindoleacetaldehyde => 5-Hydroxyindoleacetate. 5-Hydroxyindoleacetaldehyde + NAD+ + H2O <=> 5-Hydroxyindoleacetate + H+ + NADH (R04903, EC 1.2.1.3). Catalysed by aldehyde dehydrogenase (NAD+): RlegWSM1455_28435, RlegWSM1455_11470.
Tryptamine => Indole-3-acetaldehyde. Tryptamine + H2O + Oxygen <=> Indole-3-acetaldehyde + Ammonia + Hydrogen peroxide (R02173, EC 1.4.3.4). Catalysed by monoamine oxidase: RlegWSM1455_31200.

## Compounds on the reference map, across all species
Acetyl-CoA; L-Tryptophan; Anthranilate; 2-Oxoadipate; L-Kynurenine; Indolepyruvate; Acetoacetyl-CoA; Tryptamine; Indole; Glutaryl-CoA; 3-Hydroxyanthranilate; Indole-3-acetaldehyde; 5-Hydroxy-L-tryptophan; Serotonin; Crotonoyl-CoA; Indole-3-acetate; Indole-3-ethanol; N-Acetylserotonin; 7,8-Dihydroxykynurenate; (S)-3-Hydroxybutanoyl-CoA; 7,8-Dihydro-7,8-dihydroxykynurenate; 4-(2-Aminophenyl)-2,4-dioxobutanoate; Melatonin; 4-Hydroxy-2-quinolinecarboxylic acid; 2-Aminophenol; 2-Aminophenoxazin-3-one; N-Acetylisatin; 2-Aminomuconate; N-Acetylindoxyl; Xanthurenic acid; (Indol-3-yl)acetamide; L-Formylkynurenine; 2,3-Dihydroxyindole; Indole-3-acetaldehyde oxime; 3-Indoleacetonitrile; 3-Hydroxy-L-kynurenine; (Indol-3-yl)glycolaldehyde; gamma-Oxalocrotonate; 2-Formylaminobenzaldehyde; Quinolinate; 2-Aminomuconate semialdehyde; 2-Amino-3-carboxymuconate semialdehyde; 5-Hydroxyindoleacetaldehyde; 5-Hydroxyindoleacetate; 3-Hydroxykynurenamine; 4,8-Dihydroxyquinoline; 5-Hydroxykynurenamine; 4,6-Dihydroxyquinoline; Cinnavalininate; 5-(3'-Carboxy-3'-oxopropenyl)-4,6-dihydroxypicolinate; Formyl-N-acetyl-5-methoxykynurenamine; 6-Hydroxymelatonin; 3-Methylindolepyruvate; 4-(2-Amino-3-hydroxyphenyl)-2,4-dioxobutanoate; 5-Hydroxyindolepyruvate; Formyl-5-hydroxykynurenamine; 5-Hydroxy-N-formylkynurenine; 5-Hydroxykynurenine; 4-(2-Amino-5-hydroxyphenyl)-2,4-dioxobutanoate; Formylanthranilate; 5-(2'-Formylethyl)-4,6-dihydroxypicolinate; 5-(2'-Carboxyethyl)-4,6-dihydroxypicolinate; 5-(3'-Carboxy-3'-oxopropyl)-4,6-dihydroxypicolinate; Indoxyl; 5-Methoxytryptamine; 5-Methoxyindoleacetate; 6-Hydroxykynurenate; 8-Methoxykynurenate; 3-Methoxyanthranilate; 5-Hydroxyindoleacetylglycine; 3-Methyldioxyindole; 2-Formaminobenzoylacetate; Glucobrassicin; N-Methylserotonin; N-Methyltryptamine; Skatole; Picolinic acid; Indolylmethylthiohydroximate; Indolylmethyl-desulfoglucosinolate; S-(Indolylmethylthiohydroximoyl)-L-cysteine; N-Hydroxyl-tryptamine; (R)-(Indol-3-yl)lactate; 2-Oxoindole-3-acetate

The pathway described above: Tryptophan metabolism - Rhizobium laguerreae
KEGG pathway rlw00380
Class: Metabolism > Amino acid metabolism

## Related pathways
Glycolysis / Gluconeogenesis; Benzoate degradation; Phenylalanine, tyrosine and tryptophan biosynthesis; Aminobenzoate degradation; Nicotinate and nicotinamide metabolism
